GDP-L-fucose biosynthesis via de novo pathway in Bacteroides reticulotermitis JCM 10512

Class: Nucleotide-sugar biosynthesis. Proteins placed by automatic annotation (unreviewed entries).

Sub-pathway: GDP-L-fucose from GDP-alpha-D-mannose
Step 2 of 2: GDP-L-fucose synthase (EC 1.1.1.271). Genes: fcl (JCM10512_2815, W4UTD5)
  GDP-beta-L-fucose + NADP(+) = GDP-4-dehydro-alpha-D-rhamnose + NADPH + H(+) [RHEA:18885]
